AMP biosynthesis via de novo pathway in Hanseniaspora valbyensis NRRL Y-1626

Class: Purine metabolism. Proteins placed by automatic annotation (unreviewed entries).

Sub-pathway: AMP from IMP
Step 1 of 2: adenylosuccinate synthase (EC 6.3.4.4). Genes: HANVADRAFT_24330 (A0A1B7TE26)
  IMP + L-aspartate + GTP = N(6)-(1,2-dicarboxyethyl)-AMP + GDP + phosphate + 2 H(+) [RHEA:15753]
Step 2 of 2: adenylosuccinate lyase (EC 4.3.2.2). Genes: HANVADRAFT_52392 (A0A1B7TF49)
  N(6)-(1,2-dicarboxyethyl)-AMP = fumarate + AMP [RHEA:16853]
  (2S)-2-[5-amino-1-(5-phospho-beta-D-ribosyl)imidazole-4-carboxamido]succinate = 5-amino-1-(5-phospho-beta-D-ribosyl)imidazole-4-carboxamide + fumarate [RHEA:23920]
